DSCAM interactions

Organism: Sus scrofa
Source: Reactome R-SSC-376172

Inferred computationally, by protein orthology, from the curated human pathway; names of forms and residue numbers follow that pathway's proteins.

Parent pathway: Netrin-1 signaling

Evidence (PubMed): 18585357, 10925149

Steps:

Step 1: DSCAM/DSCAML1 homodimerization
Inputs: 2 DSCAM, DSCAML1
Outputs: DSCAM/DSCAML1 homodimers
Location: plasma membrane
Where:
  DSCAM, DSCAML1 = any of DSCAM, DSCAML1
  DSCAM/DSCAML1 homodimers = complex of 2 DSCAM, DSCAML1
Evidence (PubMed): 11453658, 18216854, 10925149, 18216855

Genes (2): DSCAM, DSCAML1